# RNA degradation - Paenibacillus peoriae
KEGG pathway ppeo03018
Organism: Paenibacillus peoriae (Prokaryotes > Bacteria > Bacilli > Paenibacillus)
The steps and any description are KEGG's general ones. This genome's genes are matched to them by orthology.
Class: Genetic Information Processing > Folding, sorting and degradation

## Genes
* eno (ABE82_00980): enolase [K01689; EC 4.2.1.11]
* ABE82_10400: polynucleotide phosphorylase [K00962; EC 2.7.7.8]
* ABE82_00990: ribonuclease R [K12573; EC 3.1.13.1]
* ABE82_20295: DEAD/DEAH box helicase [K05592; EC 5.6.2.7]
* ABE82_23690: RNA helicase [K05592; EC 5.6.2.7]
* ABE82_09075: DEAD/DEAH box helicase [K05592; EC 5.6.2.7]
* ABE82_25455: RNA helicase [K05592; EC 5.6.2.7]
* ABE82_06885: ATP-dependent DNA helicase RecQ [K03654; EC 5.6.2.4]
* ABE82_00715: transcription termination factor Rho [K03628]
* ABE82_10525: ribonuclease [K18682; EC 3.1.-.-]
* ABE82_03595: ribonuclease J [K12574; EC 3.1.-.-]
* ABE82_10445: ribonuclease J [K12574; EC 3.1.-.-]
* ABE82_09045: 6-phosphofructokinase [K00850; EC 2.7.1.11]
* dnaK (ABE82_17115): molecular chaperone DnaK [K04043]
* groEL (ABE82_06240): molecular chaperone GroEL [K04077; EC 5.6.1.7]
* ABE82_14335: RNA-binding protein Hfq [K03666]
* ABE82_20465: polyphosphate kinase [K00937; EC 2.7.4.1]
